MapMan bin: RNA processing > RNA surveillance > mRNA deadenylation-dependent decay > mRNA deadenylation > CCR4-NOT complex > deadenylase component CCR4
Species: Zostera marina
Database: MapMan bin assignment (PLAZA 5.0)
Identifier: 16.4.2.1.2.1
Parent bin: RNA processing > RNA surveillance > mRNA deadenylation-dependent decay > mRNA deadenylation > CCR4-NOT complex

Genes assigned to this bin (1):
- Zosma05g22140
